One subsystem of Path2Models BMID000000141455, a genome-scale metabolic model of Apis mellifera: 17 reactions and 17 genes.
The model assigns no subsystems; reactions are grouped by the KEGG pathway of their KEGG reaction, so a group may be only a fragment of its pathway. Arrows are two-way because the pipeline did not curate directions.

1. 5,6-Dihydrouracil:NADP+ oxidoreductase, EC 1.3.1.1, 1.3.1.2
   H(+) + uracil + NADPH <=> NADP(+) + 5,6-dihydrouracil  (intracellular)
   Genes: su(r)

2. 5,6-Dihydrouracil amidohydrolase, EC 3.5.2.2
   H2O + 5,6-dihydrouracil <=> H(+) + N-carbamoyl-beta-alaninate  (intracellular)
   Genes: 100578817

3. N-Carbamoyl-beta-alanine amidohydrolase, EC 3.5.1.6
   2 H(+) + H2O + N-carbamoyl-beta-alaninate <=> CO(2) + beta-alanine zwitterion + NH4(+)  (intracellular)
   Genes: LOC409250

4. Nalpha-(beta-alanyl)-L-histidine hydrolase, EC 3.4.13.18, 3.4.13.20, 3.4.13.3
   carnosine zwitterion + H2O <=> L-histidine zwitterion + beta-alanine zwitterion  (intracellular)
   Genes: Cndp2

5. beta-alanine:2-oxoglutarate aminotransferase, EC 2.6.1.19, 2.6.1.55
   3-oxopropanoate + L-glutamate <=> beta-alanine zwitterion + 2-oxoglutarate  (intracellular)
   Genes: Gabat

6. L-aspartate 1-carboxy-lyase (beta-alanine-forming), EC 4.1.1.11, 4.1.1.15
   H(+) + L-aspartate(1-) <=> CO(2) + beta-alanine zwitterion  (intracellular)
   Genes: Gad1

7. 3-aminopropanal:NAD+ oxidoreductase, EC 1.2.1.-, 1.2.1.19, 1.2.1.3, 1.2.1.5, 1.2.1.8
   H2O + 3-ammoniopropanal + NAD(+) <=> 2 H(+) + NADH(2-) + beta-alanine zwitterion  (intracellular)
   Genes: LOC408559 or Aldh7A1 or Aldh

8. L-Alanine:3-oxopropanoate aminotransferase, EC 2.6.1.18
   3-oxopropanoate + L-alanine zwitterion <=> beta-alanine zwitterion + pyruvate  (intracellular)
   Genes: Gabat

9. 4-aminobutanal:NAD+ 1-oxidoreductase, EC 1.2.1.-, 1.2.1.19, 1.2.1.3
   H2O + 4-ammoniobutanal + NAD(+) <=> 2 H(+) + NADH(2-) + 4-aminobutanoate  (intracellular)
   Genes: LOC408559 or Aldh7A1 or Aldh

10. 3-Oxopropanoate:NAD+ oxidoreductase (decarboxylating, CoA-acetylating), EC 1.2.1.-, 1.2.1.18, 1.2.1.27
   CoA + 3-oxopropanoate + NAD(+) <=> NADH(2-) + CO(2) + acetyl-CoA(4-)  (intracellular)
   Genes: LOC409736

11. malonyl-CoA carboxy-lyase (acetyl-CoA-forming), EC 4.1.1.9
   H(+) + malonyl-CoA(5-) <=> CO(2) + acetyl-CoA(4-)  (intracellular)
   Genes: LOC552823

12. 3-Oxopropanoate:NADP+ oxidoreductase (decarboxylating, CoA-acetylating), EC 1.2.1.-, 1.2.1.18
   CO(2) + acetyl-CoA(4-) + NADPH <=> CoA + 3-oxopropanoate + NADP(+)  (intracellular)
   Genes: LOC409736

13. 5,6-Dihydrouracil:NAD+ oxidoreductase, EC 1.3.1.1
   H(+) + NADH(2-) + uracil <=> 5,6-dihydrouracil + NAD(+)  (intracellular)
   Genes: su(r)

14. S-adenosylmethioninamine:spermidine 3-aminopropyltransferase, EC 2.5.1.16, 2.5.1.22
   H(+) + 5'-S-methyl-5'-thioadenosine + spermine(4+) <=> spermidine(3+) + S-adenosylmethioninaminium  (intracellular)
   Genes: Sms or SpdS

15. Propanoyl-CoA:(acceptor) 2,3-oxidoreductase, EC 1.3.8.7, 1.3.99.3
   H(+) + propionyl-CoA(4-) + FAD <=> H(+) + FADH2 + acryloyl-CoA(4-)  (intracellular)
   Genes: Mcad

16. 3-Hydroxypropionyl-CoA hydro-lyase, EC 4.2.1.116, 4.2.1.17
   H2O + acryloyl-CoA(4-) <=> 3-hydroxypropanoyl-CoA(4-)  (intracellular)
   Genes: Echs1 or Mtpalpha

17. R03158, EC 3.1.2.4
   H(+) + CoA + 3-hydroxypropanoate <=> 3-hydroxypropanoyl-CoA(4-) + H2O  (intracellular)
   Genes: Hibch

Subsystem: beta-Alanine metabolism